Pathway: MAPK signaling pathway - Polypterus senegalus (gray bichir)
KEGG pathway psex04010
Organism: Polypterus senegalus (gray bichir) (Eukaryotes > Animals > Fishes > other Actinopterygii)
Projected from a reference pathway through KEGG orthologs, so not all of it need apply to this organism.
Class: Environmental Information Processing > Signal transduction

Interactions and regulation (reference wiring, genes placed by orthology)
  Key: -> activation, -| inhibition, => induced expression, =| repressed expression, --- binding, -+- dissociation, ..> indirect effect, -/- lost interaction, ... state change.
  3',5'-Cyclic AMP -> rapgef2; prkacba/120541109 [PKA]
  rapgef2 -> nras group (nras, rras2, rras, mrasa, 120523258 [HRAS], 120534191 [KRAS], 120542190 [KRAS])
  nras group -> braf; raf1b; araf
  nras group is linked to map3k1 (relation type not given)
  araf -> map2k1; map2k2a (phosphorylation)
  map2k2a phosphorylates mapk3/mapk1
  mapk3/mapk1 --- lamtor3
  mapk3/mapk1 phosphorylates maptb, 120517615 [STMN1], 120514410 [PLA2G4]/120518783 [PLA2G4], mknk2b, rps6ka2 group (rps6ka2, rps6kal, 120517953 [RPS6KA], 120523875 [RPS6KA]), elk1, elk4 and the complex of 120529802 [MYC] + max
  lamtor3 --- map2k1; map2k2a
  map2k1 phosphorylates mapk3/mapk1
  raf1b phosphorylates map2k1 and map2k2a
  braf phosphorylates map2k1 and map2k2a
  map3k1 phosphorylates chuk/ikbkb/ikbkg, 120517075 [MAP2K4], map2k1 and map2k2a
  chuk/ikbkb/ikbkg ..> relb/120532824 [NFKB1]/120539260 [RELA]
  120517075 [MAP2K4] --- mapk8ip3; crk/crkl; flna; arrb1/120525279 [ARRB]
  120517075 [MAP2K4] phosphorylates mapk10/120542011 [JNK]
  mapk8ip3 --- map3k1
  mapk10/120542011 [JNK] --- mapk8ip3; crk/crkl
  mapk10/120542011 [JNK] phosphorylates jun group (jun, june, fosab, 120518863 [FOS]), jund, elk1 and tp53
  mapk10/120542011 [JNK] -| nfatc1; nfatc3a (phosphorylation)
  prkacba/120541109 [PKA] phosphorylates rap1b/120526306 [RAP1A]
  rap1b/120526306 [RAP1A] -> braf
  Diacylglycerol -> prkcba/120517149 [PRKCA]/120518916 [PRKCG]; prkacba/120541109 [PKA]
  prkcba/120517149 [PRKCA]/120518916 [PRKCG] phosphorylates nras group and raf1b
  cacna1ba group (cacna1ba, cacna1ea, cacna1g, cacnb1, cacnb4a, cacng2a, cacng4b, cacng6b, cacng8b, 120540050 [CACNA1A], 120540046 [CACNA1C], 120542743 [CACNA1F], 120542474 [CACNA1H], 120536964 [CACNA1I], 120525930 [CACNA1S], 120534138 [CACNA2D1], 120540210 [CACNA2D4], 120530097 [CACNB2], 120517159 [CACNG1], 120542652 [CACNG3], 120517685 [CACNG5], 120518915 [CACNG7]) is linked to rasgrf1/rasgrf2b and rasgrp4 group (rasgrp4, rasgrp3, 120518574 [RASGRP1], 120539268 [RASGRP2]) via Calcium cation
  rasgrp4 group -> nras group
  rasgrf1/rasgrf2b -> nras group
  egf group (egf, tgfa, fgf2, fgf8a, fgf4, fgf3, fgf20a, fgf24, fgf5, fgf6a, fgf22, fgf16, fgf17, fgf7, fgf18a, fgf19, fgf23, ngfb, bdnf, ntf3, ins, igf1, pdgfd, pdgfc, vegfaa, pgfb, vegfd, vegfc, angpt1, angpt2a, angpt2b, efna5b, efna2a, 120527433 [EREG], 120543141 [FGF1], 120523816 [FGF], 120527274 [FGF], 120542179 [NTF4], 120542969 [INS], 120523330 [IGF2], 120542103 [PDGFA], 120533789 [VEGFA], 120534137 [HGF], 120521956 [EFNA], si:dkey-246i14.3, 120535490 [EFNA], 120527350 [GDNF], 120537824 [NRTN]) -> erbb2 group (erbb2, erbb3a, fgfr1a, fgfr2, fgfr3, fgfr4, nradd, ngfra, ntrk1, ntrk2a, pdgfra, pdgfrb, csf1ra, kita, flt3, flt1, kdrl, flt4, kdr, met, tek, epha2b, ret, 120529821 [EGFR], 120530767 [ERBB4], 120537652 [INSR], 120541537 [IGF1R])
  gna12a/120515264 [GNG12] -> rasa2
  rasa2 -| nras group
  sos2/120516982 [SOS] --- grb2a
  sos2/120516982 [SOS] -> nras group
  grb2a --- erbb2 group
  nf1a -| nras group
  120532863 [RASA1] -| nras group
  ptprr group (ptprr, ptpn5, dusp3a, 120526205 [PTPN7]) -| mapk3/mapk1 (dephosphorylation)
  dusp1 group (dusp1, dusp8a, dusp4, dusp2, dusp6, dusp10, 120542067 [DUSP2S]) -| mapk3/mapk1 (dephosphorylation)
  120535924 [HSPA1_6_8] group (120535924 [HSPA1_6_8], 120538038 [HSPA1_6_8], 120538039 [HSPA1_6_8], 120538043 [HSPA1_6_8]) -| mapk10/120542011 [JNK]
  ppp3ca group (ppp3ca, ppp3r1b, 120515967 [PPP3C], 120532800 [PPP3C]) dephosphorylates nfatc1 and nfatc3a
  the complex of 120516958 [SRF] + elk4 + elk1 => fosab/120518863 [FOS]
  120516958 [SRF] --- elk1; elk4
  cdc42 group (cdc42, rac2, 120542171 [RAC1], 120535673 [CDC42], 120517432 [RAC3]) -> map3k1; pak1/120534503 [PAK2]
  pak1/120534503 [PAK2] phosphorylates map3k2/map3k3/map3k22
  120523032 [MAP4K4]/si:zfos-2326c3.2 phosphorylates map3k1
  map4k3b phosphorylates map3k1
  map3k9/map3k10/map3k21 phosphorylates map2k7
  map2k7 --- mapk8ip3
  map2k7 phosphorylates mapk10/120542011 [JNK]
  map3k8 phosphorylates 120520062 [MAP3K14], chuk/ikbkb/ikbkg, map2k1 and map2k2a
  120520062 [MAP3K14] ..> relb/120532824 [NFKB1]/120539260 [RELA]
  120520062 [MAP3K14] phosphorylates chuk/ikbkb/ikbkg
  ppm1aa/ppm1na -| map2k6; map2k7; 120517075 [MAP2K4] (dephosphorylation)
  map2k6 phosphorylates mapk14b group (mapk14b, mapk13, mapk11, mapk12a, zgc:171775)
  mapk14b group phosphorylates atf2, elk1, tp53, elk4, max, mef2cb, mapkapk5, mapkapk2a/mapkapk3, rps6ka5/rps6ka4 and cdc25b
  mapkapk2a/mapkapk3 phosphorylates hspb1
  mapkapk5 phosphorylates hspb1
  120526165 [MAPK8IP1] --- mapk10/120542011 [JNK]; map2k7; 120539265 [MAP3K11]
  120539265 [MAP3K11] --- mapk8ip3
  120539265 [MAP3K11] phosphorylates map2k7
  dusp8a group (dusp8a, dusp4, dusp2, dusp10, 120542067 [DUSP2S]) -| mapk10/120542011 [JNK]; mapk14b group (dephosphorylation)
  mecom -| mapk10/120542011 [JNK]
  tgfb5/tgfb3/120538772 [TGFB1] -> tgfbr2b/tgfbr2l/tgfbr1b
  tgfbr2b/tgfbr2l/tgfbr1b -> daxx
  daxx -> map3k5/si:ch211-1i11.3
  map3k5/si:ch211-1i11.3 phosphorylates map2k6
  120537032 [IL1RAP] -> myd88
  myd88 -> irak4
  irak4 -> traf6 (indirect effect)
  traf6 --- tab1
  tab1 -> map3k7
  map3k7 phosphorylates 120520062 [MAP3K14], chuk/ikbkb/ikbkg, map2k6 and nlk2/nlk1
  tradd -> traf2b/traf2a
  tradd -> 120527520 [CASP3] (indirect effect)
  120527520 [CASP3] -> stk3/120514749 [STK4]; pak1/120534503 [PAK2]; map3k1
  traf2b/traf2a -> map4k2; map3k5/si:ch211-1i11.3; map3k1; tab1
  map3k12/map3k13 phosphorylates map2k7
  map3k20a phosphorylates map2k7
  akt3a/akt2 -| map3k5/si:ch211-1i11.3; 120517075 [MAP2K4] (phosphorylation)
  ptprr group -| mapk10/120542011 [JNK]; mapk14b group (dephosphorylation)
  gadd45bb group (gadd45bb, 120514988 [GADD45], 120532213 [GADD45], 120532214 [GADD45], 120532948 [GADD45]) -> map3k4
  map3k4 -> map2k6 (phosphorylation)
  tab2 --- traf6
  tab2 -> map3k7
  ecsit --- traf6
  taok1a/taok2a/taok3a -> map2k6 (phosphorylation)
  ppm1ba -| map3k7 (dephosphorylation)
  ppp5c -| map3k5/si:ch211-1i11.3 (dephosphorylation)
  map2k5 phosphorylates mapk7
  mapk7 phosphorylates nr4a1

Genes
  120527520: caspase 3 [K02187; EC 3.4.22.56]
  daxx (120539164): death-associated protein 6 [K02308]
  120532824: nuclear factor NF-kappa-B p105 subunit-like [K02580]
  ngfb (120526256): nerve growth factor [K02582]
  nradd (120515809): tumor necrosis factor receptor superfamily member 16 [K02583]
  ngfra (120517575): tumor necrosis factor receptor superfamily member 16 isoform X1 [K02583]
  120517149: classical protein kinase C alpha type [K02677; EC 2.7.11.13]
  120523258: GTPase HRas [K02833]
  120516982: son of sevenless [K03099]
  sos2 (120518289): son of sevenless homolog 2 [K03099]
  tradd (120535276): tumor necrosis factor receptor type 1-associated DEATH domain protein [K03171]
  traf2b (120541999): TNF receptor-associated factor 2 [K03173; EC 2.3.2.27]
  traf2a (120543219): TNF receptor-associated factor 2 [K03173; EC 2.3.2.27]
  traf6 (120523208): TNF receptor-associated factor 6 [K03175; EC 2.3.2.27]
  ntrk1 (120517965): high affinity nerve growth factor receptor [K03176; EC 2.7.10.1]
  120535924: heat shock cognate 71 kDa protein-like [K03283]
  120538038: heat shock 70 kDa protein [K03283]
  120538039: heat shock 70 kDa protein-like isoform X1 [K03283]
  120538043: heat shock 70 kDa protein-like [K03283]
  120540050: voltage-dependent calcium channel P/Q type alpha-1A [K04344]
  prkacba (120514851): protein kinase, cAMP-dependent, catalytic, beta a isoform X1 [K04345; EC 2.7.11.11]
  120541109: protein kinase A [K04345; EC 2.7.11.11]
  gna12a (120541896): guanine nucleotide-binding protein subunit alpha-12 [K04346]
  120515264: guanine nucleotide-binding protein G(I)/G(S)/G(O) subunit gamma-12 [K04347]
  120515967: serine/threonine-protein phosphatase 2B catalytic subunit [K04348; EC 3.1.3.16]
  120532800: serine/threonine-protein phosphatase 2B catalytic subunit [K04348; EC 3.1.3.16]
  ppp3ca (120542168): serine/threonine-protein phosphatase 2B catalytic subunit alpha isoform isoform X1 [K04348; EC 3.1.3.16]
  rasgrf1 (120541457): Ras-specific guanine nucleotide-releasing factor 1 [K04349]
  120518574: RAS guanyl-releasing protein 1 [K04350]
  rasgrp4 (120540219): RAS guanyl-releasing protein 1 [K04350]
  120532863: Ras GTPase-activating protein 1 [K04352]
  120526306: Ras-related protein Rap-1A [K04353]
  bdnf (120529741): brain-derived neurotrophic factor [K04355]
  ntf3 (120539658): neurotrophin 3 [K04356]
  egf (120533101): pro-epidermal growth factor [K04357]
  fgf8a (120514487): fibroblast growth factor 8 isoform X1 [K04358]
  120523816: fibroblast growth factor 9 [K04358]
  fgf4 (120525968): fibroblast growth factor 4 isoform X1 [K04358]
  fgf3 (120525976): fibroblast growth factor 3 [K04358]
  120527274: fibroblast growth factor 10-like [K04358]
  fgf20a (120527474): fibroblast growth factor 20a [K04358]
  fgf24 (120527912): fibroblast growth factor 24 isoform X1 [K04358]
  fgf5 (120532133): fibroblast growth factor 5 [K04358]
  fgf6a (120533718): fibroblast growth factor 6a [K04358]
  fgf22 (120536266): fibroblast growth factor 22 [K04358]
  fgf16 (120537094): fibroblast growth factor 16 isoform X1 [K04358]
  fgf17 (120539476): fibroblast growth factor 17 isoform X1 [K04358]
  fgf7 (120541342): fibroblast growth factor 7 isoform X1 [K04358]
  fgf18a (120542903): fibroblast growth factor 18a isoform X1 [K04358]
  120542103: platelet-derived growth factor subunit A-like isoform X1 [K04359]
  ntrk2a (120527322): neurotrophic tyrosine kinase, receptor, type 2a [K04360; EC 2.7.10.1]
  120529821: epidermal growth factor receptor [K04361; EC 2.7.10.1]
  fgfr1a (120538938): fibroblast growth factor receptor 1-A isoform X1 [K04362; EC 2.7.10.1]
  pdgfra (120527608): platelet-derived growth factor receptor alpha [K04363; EC 2.7.10.1]
  grb2a (120517145): growth factor receptor-bound protein 2a [K04364]
  braf (120539426): serine/threonine-protein kinase B-raf isoform X1 [K04365; EC 2.7.11.1]
  raf1b (120540276): RAF proto-oncogene serine/threonine-protein kinase isoform X1 [K04366; EC 2.7.11.1]
  map2k1 (120541670): dual specificity mitogen-activated protein kinase kinase 1 [K04368; EC 2.7.12.2]
  map2k2a (120537759): dual specificity mitogen-activated protein kinase kinase 2a [K04369; EC 2.7.12.2]
  lamtor3 (120533111): ragulator complex protein LAMTOR3 [K04370]
  mapk3 (120536571): mitogen-activated protein kinase 3 [K04371; EC 2.7.11.24]
  mapk1 (120540631): mitogen-activated protein kinase 1 [K04371; EC 2.7.11.24]
  mknk2b (120537911): MAP kinase-interacting serine/threonine-protein kinase 2b isoform X1 [K04372; EC 2.7.11.1]
  rps6ka2 (120516545): ribosomal protein S6 kinase alpha-1/2/3/6 [K04373; EC 2.7.11.1]
  120517953: ribosomal protein S6 kinase alpha-1/2/3/6 [K04373; EC 2.7.11.1]
  120523875: ribosomal protein S6 kinase alpha-1/2/3/6 [K04373; EC 2.7.11.1]
  rps6kal (120537194): ribosomal protein S6 kinase alpha-1/2/3/6 [K04373; EC 2.7.11.1]
  elk1 (120542848): ETS domain-containing protein Elk-1 isoform X1 [K04375]
  elk4 (120525863): ETS domain-containing protein Elk-4 [K04376]
  120529802: transcriptional regulator Myc-like [K04377]
  120516958: serum response factor-like [K04378]
  fosab (120518579): v-fos FBJ murine osteosarcoma viral oncogene homolog Ab [K04379]
  120518863: proto-oncogene c-Fos-like [K04379]
  maptb (120517780): microtubule-associated protein tau [K04380]
  120517615: stathmin 1 [K04381]
  tgfbr2b (120515765): TGF-beta receptor type-2 isoform X1 [K04388; EC 2.7.11.30]
  tgfbr2l (120530780): TGF-beta receptor type-2 [K04388; EC 2.7.11.30]
  120542171: Ras-related C3 botulinum toxin substrate 1 [K04392]
  cdc42 (120530955): cell division control protein 42 homolog isoform X1 [K04393]
  120535673: cell division control protein 42 homolog [K04393]
  120514988: growth arrest and DNA-damage-inducible protein [K04402]
  gadd45bb (120519300): growth arrest and DNA-damage-inducible, beta b [K04402]
  120532213: growth arrest and DNA-damage-inducible protein [K04402]
  120532214: growth arrest and DNA-damage-inducible protein [K04402]
  120532948: growth arrest and DNA-damage-inducible protein [K04402]
  tab1 (120536791): TAK1-binding protein 1 [K04403]
  tab2 (120525344): TAK1-binding protein 2 [K04404]
  ecsit (120541228): evolutionarily conserved signaling intermediate in Toll pathway [K04405]
  map4k3b (120516953): mitogen-activated protein kinase kinase kinase kinase 3 [K04406; EC 2.7.11.1]
  120523032: mitogen-activated protein kinase kinase kinase kinase 4 [K04407; EC 2.7.11.1]
  si:zfos-2326c3.2 (120537378): mitogen-activated protein kinase kinase kinase kinase 4 [K04407; EC 2.7.11.1]
  pak1 (120524391): p21-activated kinase 1 [K04409; EC 2.7.11.1]
  120534503: p21-activated kinase 2 [K04410; EC 2.7.11.1]
  120514749: serine/threonine kinase 4 [K04411]
  stk3 (120515344): serine/threonine kinase 3 [K04412]
  map4k2 (120539337): mitogen-activated protein kinase kinase kinase kinase 2 [K04414; EC 2.7.11.1]
  map3k8 (120529757): mitogen-activated protein kinase kinase kinase 8 [K04415; EC 2.7.11.25]
  map3k1 (120532605): mitogen-activated protein kinase kinase kinase 1 isoform X1 [K04416; EC 2.7.11.25]
  map3k9 (120518843): mitogen-activated protein kinase kinase kinase 9 [K04417; EC 2.7.11.25]
  map3k10 (120538708): mitogen-activated protein kinase kinase kinase 10 [K04418; EC 2.7.11.25]
  120539265: mitogen-activated protein kinase kinase kinase 11 [K04419; EC 2.7.11.25]
  map3k2 (120531266): mitogen-activated protein kinase kinase kinase 2 [K04420; EC 2.7.11.25]
  map3k3 (120517514): mitogen-activated protein kinase kinase kinase 3 [K04421; EC 2.7.11.25]
  map3k22 (120529593): mitogen-activated protein kinase kinase kinase 22 [K04421; EC 2.7.11.25]
  map3k13 (120531140): mitogen-activated protein kinase kinase kinase 13 [K04422; EC 2.7.11.25]
  map3k12 (120524948): mitogen-activated protein kinase kinase kinase 12 [K04423; EC 2.7.11.25]
  map3k20a (120531850): sterile alpha motif and leucine zipper containing kinase AZK [K04424; EC 2.7.11.25]
  si:ch211-1i11.3 (120517520): mitogen-activated protein kinase kinase kinase 5 [K04426; EC 2.7.11.25]
  map3k5 (120525315): mitogen-activated protein kinase kinase kinase 5 [K04426; EC 2.7.11.25]
  map3k7 (120525571): mitogen-activated protein kinase kinase kinase 7 isoform X1 [K04427; EC 2.7.11.25]
  map3k4 (120516902): mitogen-activated protein kinase kinase kinase 4 isoform X1 [K04428; EC 2.7.11.25]
  taok1a (120531615): thousand and one amino acid protein kinase [K04429; EC 2.7.11.1]
  taok2a (120536487): thousand and one amino acid protein kinase [K04429; EC 2.7.11.1]
  taok3a (120541400): thousand and one amino acid protein kinase [K04429; EC 2.7.11.1]
  120517075: dual specificity mitogen-activated protein kinase kinase 4 isoform X1 [K04430; EC 2.7.12.2]
  map2k7 (120540006): dual specificity mitogen-activated protein kinase kinase 7 isoform X1 [K04431; EC 2.7.12.2]
  map2k6 (120543271): dual specificity mitogen-activated protein kinase kinase 6 isoform X1 [K04432; EC 2.7.12.2]
  120526165: mitogen-activated protein kinase 8 interacting protein 1 [K04434]
  mapk8ip3 (120543232): mitogen-activated protein kinase 8 interacting protein 3 [K04436]
  flna (120542862): filamin-A [K04437]
  crk (120531592): adapter molecule crk isoform X1 [K04438]
  crkl (120540922): crk-like protein [K04438]
  arrb1 (120523927): beta-arrestin [K04439]
  120525279: beta-arrestin [K04439]
  mapk10 (120527417): mitogen-activated protein kinase 10 isoform X1 [K04440; EC 2.7.11.24]
  120542011: mitogen-activated protein kinase 8/9/10 (c-Jun N-terminal kinase) [K04440; EC 2.7.11.24]
  mapk14b (120526229): mitogen-activated protein kinase 14B isoform X1 [K04441; EC 2.7.11.24]
  mapk13 (120526230): mitogen-activated protein kinase 13 [K04441; EC 2.7.11.24]
  mapk11 (120539589): mitogen-activated protein kinase 11 isoform X1 [K04441; EC 2.7.11.24]
  mapk12a (120539590): mitogen-activated protein kinase 12 [K04441; EC 2.7.11.24]
  zgc:171775 (120540369): STKc_p38 domain-containing protein [K04441; EC 2.7.11.24]
  mapkapk5 (120540984): mitogen-activated protein kinase-activated protein kinase 5 [K04442; EC 2.7.11.1]
  mapkapk2a (120526148): mitogen-activated protein kinase-activated protein kinase 2 [K04443; EC 2.7.11.1]
  mapkapk3 (120540463): mitogen-activated protein kinase-activated protein kinase 3 [K04444; EC 2.7.11.1]
  rps6ka5 (120518512): ribosomal protein S6 kinase alpha-5 [K04445; EC 2.7.11.1]
  nfatc1 (120515872): nuclear factor of activated T-cells, cytoplasmic 1 isoform X1 [K04446]
  jun (120514504): LOW QUALITY PROTEIN: transcription factor AP-1 [K04448]
  june (120533062): junE proto-oncogene, AP-1 transcription factor subunit [K04448]
  jund (120537923): transcription factor jun-D [K04449]
  atf2 (120531866): cyclic AMP-dependent transcription factor ATF-2 isoform X1 [K04450]
  tp53 (120525038): cellular tumor antigen p53 isoform X1 [K04451]
  max (120519150): protein max isoform X1 [K04453]
  mef2cb (120532870): myocyte enhancer factor 2cb isoform X1 [K04454]
  hspb1 (120531409): heat shock protein beta-1 [K04455]
  akt3a (120516788): RAC-gamma serine/threonine-protein kinase [K04456; EC 2.7.11.1]
  akt2 (120538705): RAC-beta serine/threonine-protein kinase isoform X1 [K04456; EC 2.7.11.1]
  ppm1aa (120518669): protein phosphatase 1A [K04457; EC 3.1.3.16]
  ppm1na (120539714): protein phosphatase 1A [K04457; EC 3.1.3.16]
  ptprr (120533179): receptor-type tyrosine-protein phosphatase R [K04458; EC 3.1.3.48]
  dusp8a (120515517): dual specificity protein phosphatase [K04459; EC 3.1.3.16, 3.1.3.48]
  dusp4 (120527210): dual specificity protein phosphatase [K04459; EC 3.1.3.16, 3.1.3.48]
  dusp2 (120538843): dual specificity protein phosphatase [K04459; EC 3.1.3.16, 3.1.3.48]
  120542067: dual specificity protein phosphatase [K04459; EC 3.1.3.16, 3.1.3.48]
  ppp5c (120538648): serine/threonine-protein phosphatase 5 [K04460; EC 3.1.3.16]
  ppm1ba (120516579): protein phosphatase 1B [K04461; EC 3.1.3.16]
  mecom (120532998): histone-lysine N-methyltransferase MECOM isoform X1 [K04462; EC 2.1.1.367]
  map2k5 (120541660): dual specificity mitogen-activated protein kinase kinase 5 isoform X1 [K04463; EC 2.7.12.2]
  mapk7 (120519620): mitogen-activated protein kinase 7 isoform X1 [K04464; EC 2.7.11.24]
  nr4a1 (120524837): nuclear receptor subfamily 4 group A member 1 [K04465]
  120520062: mitogen-activated protein kinase kinase kinase 14 [K04466; EC 2.7.11.25]
  chuk (120541713): inhibitor of nuclear factor kappa-B kinase subunit alpha [K04467; EC 2.7.11.10]
  nlk2 (120531342): serine/threonine-protein kinase NLK [K04468; EC 2.7.11.24]
  nlk1 (120536485): nemo-like kinase, type 1 [K04468; EC 2.7.11.24]
  ins (120517688): insulin [K04526]
  120542969: insulin [K04526]
  120537652: insulin receptor-like [K04527; EC 2.7.10.1]
  tgfbr1b (120529587): TGF-beta receptor type-1b [K04674; EC 2.7.11.30]
  120537032: interleukin 1 receptor accessory protein [K04723]
  myd88 (120529597): myeloid differentiation primary response protein MyD88 [K04729]
  irak4 (120533850): interleukin-1 receptor-associated kinase 4 [K04733; EC 2.7.11.1]
  120539260: putative transcription factor p65 homolog [K04735]
  cacna1ba (120543001): calcium channel, voltage-dependent, N type, alpha 1B subunit, a [K04849]
  120540046: voltage-dependent calcium channel L type alpha-1C [K04850]
  cacna1ea (120537999): voltage-dependent calcium channel R type alpha-1E [K04852]
  120542743: voltage-dependent calcium channel L type alpha-1F [K04853]
  cacna1g (120517215): voltage-dependent T-type calcium channel subunit alpha-1G [K04854]
  120542474: voltage-dependent calcium channel T type alpha-1H [K04855]
  120536964: voltage-dependent calcium channel T type alpha-1I [K04856]
  120525930: voltage-dependent calcium channel L type alpha-1S [K04857]
  120534138: voltage-dependent calcium channel alpha-2/delta-1 [K04858]
  120540210: voltage-dependent calcium channel alpha-2/delta-4 [K04861]
  cacnb1 (120517339): voltage-dependent calcium channel beta-1 [K04862]
  120530097: voltage-dependent calcium channel beta-2 [K04863]
  cacnb4a (120530715): voltage-dependent calcium channel beta-4 [K04865]
  120517159: voltage-dependent calcium channel gamma-1 [K04866]
  cacng2a (120536796): voltage-dependent calcium channel gamma-2 [K04867]
  120542652: voltage-dependent calcium channel gamma-3 [K04868]
  cacng4b (120517650): voltage-dependent calcium channel gamma-4 [K04869]
  120517685: voltage-dependent calcium channel gamma-5 [K04870]
  cacng6b (120519062): voltage-dependent calcium channel gamma-6 [K04871]
  120518915: voltage-dependent calcium channel gamma-7 [K04872]
  cacng8b (120518346): voltage-dependent calcium channel gamma-8 [K04873]
  erbb2 (120518186): receptor tyrosine-protein kinase erbB-2 [K05083; EC 2.7.10.1]
  erbb3a (120525163): receptor tyrosine-protein kinase erbB-3a isoform X1 [K05084; EC 2.7.10.1]
  120530767: receptor tyrosine-protein kinase erbB-4 [K05085; EC 2.7.10.1]
  120541537: insulin-like growth factor 1 receptor [K05087; EC 2.7.10.1]
  pdgfrb (120542138): platelet-derived growth factor receptor beta [K05089; EC 2.7.10.1]
  csf1ra (120541951): macrophage colony-stimulating factor 1 receptor [K05090; EC 2.7.10.1]
  kita (120527609): mast/stem cell growth factor receptor kita [K05091; EC 2.7.10.1]
  flt3 (120523843): receptor-type tyrosine-protein kinase FLT3 [K05092; EC 2.7.10.1]
  fgfr2 (120522839): fibroblast growth factor receptor 2 isoform X1 [K05093; EC 2.7.10.1]
  fgfr3 (120527855): fibroblast growth factor receptor 3 isoform X1 [K05094; EC 2.7.10.1]
  fgfr4 (120542196): fibroblast growth factor receptor 4 [K05095; EC 2.7.10.1]
  flt1 (120523848): vascular endothelial growth factor receptor 1 isoform X1 [K05096; EC 2.7.10.1]
  kdrl (120537290): vascular endothelial growth factor receptor kdr-like [K05096; EC 2.7.10.1]
  flt4 (120542443): vascular endothelial growth factor receptor 3 [K05097; EC 2.7.10.1]
  kdr (120527610): vascular endothelial growth factor receptor 2 [K05098; EC 2.7.10.1]
  met (120534110): hepatocyte growth factor receptor [K05099; EC 2.7.10.1]
  epha2b (120530831): Eph receptor A2 [K05103; EC 2.7.10.1]
  tek (120533066): tyrosine-protein kinase receptor Tie-2 [K05121; EC 2.7.10.1]
  ret (120529236): proto-oncogene tyrosine-protein kinase receptor Ret isoform X1 [K05126; EC 2.7.10.1]
  vegfaa (120525694): vascular endothelial growth factor A-A isoform X1 [K05448]
  120533789: vascular endothelial growth factor A-like [K05448]
  vegfd (120523608): vascular endothelial growth factor D [K05449]
  vegfc (120527040): vascular endothelial growth factor C isoform X1 [K05449]
  pdgfd (120523158): platelet-derived growth factor D isoform X1 [K05450]
  pdgfc (120527165): platelet-derived growth factor C [K05450]
  120527350: glial cell derived neurotrophic factor [K05452]
  igf1 (120534262): insulin-like growth factor I [K05459]
  120534137: hepatocyte growth factor-like isoform X1 [K05460]
  120521956: ephrin-A1-like [K05462]
  efna5b (120532659): ephrin-A5b isoform X1 [K05462]
  si:dkey-246i14.3 (120535479): ephrin-A4 [K05462]
  120535490: ephrin-A3-like isoform X1 [K05462]
  efna2a (120537880): ephrin-A2 [K05462]
  angpt1 (120515481): angiopoietin 1 [K05465]
  angpt2a (120516533): angiopoietin 2 [K05466]
  angpt2b (120517535): angiopoietin 2 [K05466]
  cdc25b (120527946): M-phase inducer phosphatase 2 [K05866; EC 3.1.3.48]
  ppp3r1b (120516240): calcineurin subunit B type 1b [K06268]
  ikbkb (120538805): inhibitor of nuclear factor kappa-B kinase subunit beta [K07209; EC 2.7.11.10]
  ikbkg (120543156): inhibitor of nuclear factor kappa-B kinase subunit gamma [K07210]
  120534191: GTPase KRas [K07827]
  120542190: GTPase KRas [K07827]
  nras (120526283): GTPase NRas [K07828]
  rras2 (120516890): ras-related protein R-Ras2 isoform X1 [K07830]
  rras (120542174): ras-related protein R-Ras [K07830]
  mrasa (120530744): ras-related protein M-Ras [K07831]
  rap1b (120539577): Ras-related protein Rap-1B [K07836]
  rac2 (120536970): Ras-related C3 botulinum toxin substrate 2 [K07860]
  120517432: Ras-related C3 botulinum toxin substrate 3 [K07861]
  rapgef2 (120527176): Rap guanine nucleotide exchange factor 2 [K08018]
  nf1a (120531350): neurofibromin 1 [K08052]
  rasa2 (120533363): Ras GTPase-activating protein 2 [K08053]
  tgfa (120538847): protransforming growth factor alpha isoform X1 [K08774]
  araf (120542924): serine/threonine-protein kinase A-Raf [K08845; EC 2.7.11.1]
  relb (120538689): transcription factor RelB isoform X1 [K09253]
  120527433: epiregulin [K09784]
  rasgrf2b (120532844): Ras-specific guanine nucleotide-releasing factor 2 [K12326]
  120539268: RAS guanyl-releasing protein 2 [K12361]
  rasgrp3 (120516567): RAS guanyl-releasing protein 3 [K12362]
  120542179: neurotrophin 4 [K12457]
  120538772: transforming growth factor beta-1 proprotein-like isoform X1 [K13375]
  tgfb5 (120539363): transforming growth factor beta-2 proprotein [K13376]
  tgfb3 (120518451): transforming growth factor beta-3 proprotein [K13377]
  120523330: insulin-like growth factor II [K13769]
  120514410: cytosolic phospholipase A2-like [K16342; EC 3.1.1.4]
  120518783: cytosolic phospholipase A2 zeta-like [K16342; EC 3.1.1.4]
  rps6ka4 (120539369): ribosomal protein S6 kinase alpha-4 [K16510; EC 2.7.11.1]
  pgfb (120518393): placenta growth factor [K16859]
  nfatc3a (120535233): nuclear factor of activated T-cells, cytoplasmic 3 isoform X1 [K17333]
  map3k21 (120516225): mitogen-activated protein kinase kinase kinase MLK4 [K17534; EC 2.7.11.25]
  dusp3a (120518092): dual specificity protein phosphatase 3 [K17614; EC 3.1.3.16, 3.1.3.48]
  ptpn5 (120515534): tyrosine-protein phosphatase non-receptor type 5 [K18018; EC 3.1.3.48]
  120526205: tyrosine-protein phosphatase non-receptor type 7 [K18019; EC 3.1.3.48]
  120543141: fibroblast growth factor 1-like [K18496]
  fgf2 (120527622): fibroblast growth factor 2 [K18497]
  prkcba (120542651): protein kinase C, beta a isoform X1 [K19662; EC 2.7.11.13]
  120518916: classical protein kinase C gamma type [K19663; EC 2.7.11.13]
  dusp10 (120516327): dual specificity protein phosphatase 10 [K20216; EC 3.1.3.16, 3.1.3.48]
  dusp1 (120542340): dual specificity protein phosphatase 1 [K21278; EC 3.1.3.16, 3.1.3.48]
  dusp6 (120534300): dual specificity protein phosphatase 6 [K21946; EC 3.1.3.16, 3.1.3.48]
  fgf23 (120533587): fibroblast growth factor 23 [K22428]
  fgf19 (120517840): fibroblast growth factor 19 [K22603]
  120537824: neurturin [K25414]
